# Carbohydrate metabolism > starch metabolism > degradation > hydrolysis and phosphorolysis > amylase activities

Organism: Prasinoderma coloniale
Source: MapMan bin assignment (PLAZA 5.0)

Carbohydrate metabolism > starch metabolism > degradation > hydrolysis and phosphorolysis > amylase activities > alpha amylase (2):
PRCOL_00005137 PRCOL_00006963

Identifier: 3.2.3.3.1
Parent bin: Carbohydrate metabolism > starch metabolism > degradation > hydrolysis and phosphorolysis
Child terms with annotated genes: Carbohydrate metabolism > starch metabolism > degradation > hydrolysis and phosphorolysis > amylase activities > alpha amylase (2)
